Organism: Vaccinium macrocarpon
Source: MapMan bin assignment (PLAZA 5.0)

Global genome (3):
vmacro02966, vmacro03407, vmacro07694

Transcription-coupled (7):
vmacro02676, vmacro22055, vmacro10336, vmacro20014, vmacro14303, vmacro14304, vmacro13165

Multi-functional TFIIh complex (14):
vmacro02566, vmacro23486, vmacro03179, vmacro17520, vmacro22299, vmacro00825, vmacro11393, vmacro15900, vmacro13053, vmacro13054, vmacro06054, vmacro04578, vmacro14329, vmacro09609

XPF-ERCC1 endonuclease complex (2):
vmacro00747 vmacro19639

Endonuclease (1):
vmacro05807

MapMan bin: DNA damage response > nucleotide excision repair (NER)
Identifier: 14.6
Parent bin: DNA damage response
Child terms with annotated genes: DNA damage response > nucleotide excision repair (NER) > global genome nucleotide excision repair (GG-NER) (3); DNA damage response > nucleotide excision repair (NER) > transcription-coupled nucleotide excision repair (TC-NER) (7); DNA damage response > nucleotide excision repair (NER) > multi-functional TFIIh complex (14); DNA damage response > nucleotide excision repair (NER) > XPF-ERCC1 DNA repair endonuclease complex (2); DNA damage response > nucleotide excision repair (NER) > DNA repair endonuclease (XPG) (1)
